Tetrahydrofolate interconversion in Saitozyma podzolica

Class: One-carbon metabolism. Proteins placed by automatic annotation (unreviewed entries).

Member: formate--tetrahydrofolate ligase (EC 6.3.4.3). Genes: ADE3 (EHS25_003780, A0A427Y3I2)
  (6S)-5,6,7,8-tetrahydrofolate + formate + ATP = (6R)-10-formyltetrahydrofolate + ADP + phosphate [RHEA:20221]
Other members. Genes: EHS25_004996 (A0A427Y288), EHS25_002562 (A0A427YCP3), SHM2_2 (EHS25_008565, A0A427YM63), SHM2_1 (EHS25_008564, A0A427YM72)
